Organism: Caldilinea aerophila DSM 14535 NBRC 104270, genome GCF_000281175.1 (Chloroflexota); 1 of 7 orthologous groups of one pathway present.

- DotG, Type IVB secretion/DNA transfer system protein DotG/IcmE, contains pentapeptide repeats (COG1357): CLDAP_RS13115 (WP_014433874.1, 189 aa), CLDAP_RS15030 (WP_014434265.1, 244 aa), CLDAP_RS23335 (WP_014434462.1, 423 aa)
Not found in this genome: DotC (COG6034), DotD (COG6035), DotE (COG6036), DotF (COG6037), DotH (COG6038), DotN (COG6039)

Pathway or system: Type IVB secretion/DNA transfer system.
